L-methionine biosynthesis via de novo pathway in Thalassolituus maritimus

Class: Amino-acid biosynthesis. Proteins placed by automatic annotation (unreviewed entries).

Sub-pathway: L-homoserine from L-aspartate
Step 1 of 3: aspartate kinase (EC 2.7.2.4). Genes: SAMN05421686_105212 (A0A1N7MIL9)
  L-aspartate + ATP = 4-phospho-L-aspartate + ADP [RHEA:23776]
Step 2 of 3: aspartate-semialdehyde dehydrogenase (EC 1.2.1.11). Genes: asd (SAMN05421686_103261, A0A1N7L3B8)
  L-aspartate 4-semialdehyde + phosphate + NADP(+) = 4-phospho-L-aspartate + NADPH + H(+) [RHEA:24284]
Step 3 of 3: homoserine dehydrogenase (EC 1.1.1.3). Genes: SAMN05421686_10635 (A0A1N7MWX6)
  L-homoserine + NAD(+) = L-aspartate 4-semialdehyde + NADH + H(+) [RHEA:15757]

Sub-pathway: O-succinyl-L-homoserine from L-homoserine
Step 1 of 1: homoserine O-succinyltransferase (EC 2.3.1.46). Genes: metXS (SAMN05421686_102394, A0A1N7KAJ6)
  L-homoserine + succinyl-CoA = O-succinyl-L-homoserine + CoA [RHEA:22008]

Sub-pathway: L-homocysteine from O-succinyl-L-homoserine
Step 1 of 1. Genes: metZ (SAMN05421686_103272, A0A1N7L429)
  O-succinyl-L-homoserine + hydrogen sulfide = L-homocysteine + succinate [RHEA:27826]

Sub-pathway: L-methionine from L-homocysteine (MetH route)
Step 1 of 1: methionine synthase (EC 2.1.1.13). Genes: SAMN05421686_11281 (A0A1N7Q0P0)
  (6S)-5-methyl-5,6,7,8-tetrahydrofolate + L-homocysteine = (6S)-5,6,7,8-tetrahydrofolate + L-methionine [RHEA:11172]
